Redox homeostasis > ascorbate-based redox regulation > ascorbate peroxidase (APX)
Olea europaea, MapMan bin assignment (PLAZA 5.0)

Identifier: 10.5.1
Parent bin: Redox homeostasis > ascorbate-based redox regulation

Genes assigned to this bin (12):
- Oeu001528.1
- Oeu008325.1
- Oeu011650.1
- Oeu017389.2
- Oeu029548.1
- Oeu029745.1
- Oeu038933.1
- Oeu042700.2
- Oeu048482.1
- Oeu051251.1
- Oeu054134.3
- Oeu055663.1
